Amino sugar and nucleotide sugar metabolism in Homo sapiens
Subsystem of ecHumanGEM_batch (ecModels, model), a genome-scale metabolic model of Homo sapiens. It holds 66 reactions and 32 genes.

1. HMR_7696
   dTTP + glucose-1-phosphate + H+ -> dTDP-glucose + PPi  (cytosol)

2. (No1) (HMR_7697No1)
   dTDP-glucose + 6.6138e-11 prot_O95455 -> 4,6-dideoxy-4-oxo-dTDP-D-glucose + H2O  (cytosol)
   Genes: TGDS

3. HMR_8674
   4,6-dideoxy-4-oxo-dTDP-D-glucose -> dTDP-4-dehydro-6-deoxy-L-mannose  (cytosol)

4. HMR_8675
   dTDP-4-dehydro-6-deoxy-L-mannose + H+ + NADPH -> dTDP-6-deoxy-L-mannose + NADP+  (cytosol)

5. (reversible) (No1) (HMR_7698_REVNo1)
   dTDP-glucose + 2.3148e-08 prot_Q14376 -> dTDP-galactose  (cytosol)
   Genes: GALE

6. (No1) (HMR_7698No1)
   dTDP-galactose + 2.3148e-08 prot_Q14376 -> dTDP-glucose  (cytosol)
   Genes: GALE

7. HMR_8366
   ATP + N-acetylgalactosamine -> ADP + H+ + N-acetylgalactosamine-1-phosphate  (cytosol)

8. HMR_8368
   H+ + N-acetylgalactosamine-1-phosphate + UTP -> PPi + UDP-N-acetyl-D-galactosamine  (cytosol)

9. (No1) (HMR_4159No1)
   UDP-N-acetyl-D-galactosamine + 2.3148e-08 prot_Q14376 -> UDP-N-acetylglucosamine  (cytosol)
   Genes: GALE

10. (No1) (HMR_4526No1)
   H2O + UDP-N-acetylglucosamine + 0.00084175 prot_Q9Y223 -> H+ + N-acetyl-D-mannosamine + UDP  (cytosol)
   Genes: GNE

11. (No1) (HMR_4527No1)
   N-acetyl-D-mannosamine + 2.3148e-08 prot_P51606 -> N-acetylglucosamine  (cytosol)
   Genes: RENBP

12. (No1) (HMR_4524No1)
   ATP + N-acetylglucosamine + 0.008547 prot_Q9UJ70 -> ADP + H+ + N-acetylglucosamine-6-phosphate  (cytosol)
   Genes: NAGK

13. (arm) (arm_HMR_4629)
   H2O + N-acetylglucosamine-6-phosphate -> pmet_HMR_4629  (cytosol)
   Genes: AMDHD2 or CEMP1

14. (No1) (HMR_4629No1)
   pmet_HMR_4629 + 1.6614e-07 prot_Q9Y303 -> acetate + glucosamine-6-phosphate  (cytosol)
   Genes: AMDHD2

15. (arm) (arm_HMR_4299)
   glucosamine-6-phosphate + H2O -> pmet_HMR_4299  (cytosol)
   Genes: GNPDA1 or GNPDA2

16. (No1) (HMR_4299No1)
   pmet_HMR_4299 + 1.0684e-06 prot_P46926 -> fructose-6-phosphate + H+ + NH3  (cytosol)
   Genes: GNPDA1

17. (arm) (arm_HMR_4300)
   fructose-6-phosphate + glutamine -> pmet_HMR_4300  (cytosol)
   Genes: GFPT2 or GFPT1

18. (No1) (HMR_4300No1)
   pmet_HMR_4300 + 2.2474e-07 prot_O94808 -> glucosamine-6-phosphate + glutamate  (cytosol)
   Genes: GFPT2

19. (No1) (HMR_4628No1)
   acetyl-CoA + glucosamine-6-phosphate + 1.2569e-05 prot_Q96EK6 -> CoA + H+ + N-acetylglucosamine-6-phosphate  (cytosol)
   Genes: GNPNAT1

20. (No1) (HMR_4631No1)
   N-acetylglucosamine-6-phosphate + 9.4482e-05 prot_O95394 -> N-acetylglucosamine-1-phosphate  (cytosol)
   Genes: PGM3

21. (arm) (arm_HMR_4158)
   H+ + N-acetylglucosamine-1-phosphate + UTP -> pmet_HMR_4158  (cytosol)
   Genes: UAP1 or UAP1L1

22. (No1) (HMR_4158No1)
   pmet_HMR_4158 + 1.1201 prot_Q16222 -> PPi + UDP-N-acetylglucosamine  (cytosol)
   Genes: UAP1

23. (reversible) (No1) (HMR_4159_REVNo1)
   UDP-N-acetylglucosamine + 2.3148e-08 prot_Q14376 -> UDP-N-acetyl-D-galactosamine  (cytosol)
   Genes: GALE

24. (No2) (HMR_4158No2)
   pmet_HMR_4158 + 1.1201 prot_Q3KQV9 -> PPi + UDP-N-acetylglucosamine  (cytosol)
   Genes: UAP1L1

25. (No2) (HMR_4300No2)
   pmet_HMR_4300 + 2.2474e-07 prot_Q06210 -> glucosamine-6-phosphate + glutamate  (cytosol)
   Genes: GFPT1

26. (No2) (HMR_4299No2)
   pmet_HMR_4299 + 1.0684e-06 prot_Q8TDQ7 -> fructose-6-phosphate + H+ + NH3  (cytosol)
   Genes: GNPDA2

27. (No2) (HMR_4629No2)
   pmet_HMR_4629 + 1.6614e-07 prot_Q6PRD7 -> acetate + glucosamine-6-phosphate  (cytosol)
   Genes: CEMP1

28. (reversible) (No1) (HMR_4527_REVNo1)
   N-acetylglucosamine + 2.3148e-08 prot_P51606 -> N-acetyl-D-mannosamine  (cytosol)
   Genes: RENBP

29. (No1) (HMR_4528No1)
   ATP + N-acetyl-D-mannosamine + 0.00084175 prot_Q9Y223 -> ADP + H+ + N-acetylmannosamine-6-phosphate  (cytosol)
   Genes: GNE

30. (No1) (HMR_4529No1)
   H2O + N-acetylmannosamine-6-phosphate + PEP + 2.8935e-08 prot_Q9NR45 -> N-acetylneuraminate-9-phosphate + Pi  (cytosol)
   Genes: NANS

31. (No1) (HMR_4530No1)
   H2O + N-acetylneuraminate-9-phosphate + 2.8607e-07 prot_Q8TBE9 -> N-acetylneuraminate + Pi  (cytosol)
   Genes: NANP

32. HMR_4531, EC 1.14.18.2
   H+ + N-acetylneuraminate + NADH + O2 -> H2O + NAD+ + neungc  (cytosol)

33. (reversible) (No1) (HMR_4532_REVNo1)
   CTP + neungc + 7.1408e-05 prot_Q8NFW8 -> CMP-neuNGc + PPi  (cytosol)
   Genes: CMAS

34. HMR_4533, EC 1.14.18.2
   CMP-neuNGc + H2O + NAD+ -> CMP-N-acetylneuraminate + H+ + NADH + O2  (cytosol)

35. HMR_4534, EC 1.14.18.2
   CMP-neuNGc + H2O + NADP+ -> CMP-N-acetylneuraminate + H+ + NADPH + O2  (cytosol)

36. (No1) (HMR_4532No1)
   CMP-neuNGc + PPi + 7.1408e-05 prot_Q8NFW8 -> CTP + neungc  (cytosol)
   Genes: CMAS

37. (No1) (HMR_8377No1)
   CTP + N-acetylneuraminate + 7.1408e-05 prot_Q8NFW8 -> CMP-N-acetylneuraminate + PPi  (cytosol)
   Genes: CMAS

38. (reversible) (No1) (HMR_8373_REVNo1)
   N-acetylneuraminate + 4.5537e-05 prot_Q9BXD5 -> N-acetyl-D-mannosamine + pyruvate  (cytosol)
   Genes: NPL

39. (No1) (HMR_8373No1)
   N-acetyl-D-mannosamine + pyruvate + 4.5537e-05 prot_Q9BXD5 -> N-acetylneuraminate  (cytosol)
   Genes: NPL

40. HMR_8367
   ITP + N-acetylgalactosamine -> H+ + IDP + N-acetylgalactosamine-1-phosphate  (cytosol)

41. (arm) (arm_HMR_3986)
   2 chitin-component + H2O -> pmet_HMR_3986  (extracellular)
   Genes: CHIT1 or CHIA

42. (No1) (HMR_3986No1)
   pmet_HMR_3986 [extracellular] + 9.2593e-05 prot_Q13231 [cytosol] -> chitobiose [extracellular]
   Genes: CHIT1

43. (No2) (HMR_3986No2)
   pmet_HMR_3986 [extracellular] + 9.2593e-05 prot_Q9BZP6 [cytosol] -> chitobiose [extracellular]
   Genes: CHIA

44. (arm) (arm_HMR_3988)
   chitobiose + H2O -> pmet_HMR_3988  (lysosome)
   Genes: HEXB or HEXD or HEXA

45. (No1) (HMR_3988No1)
   pmet_HMR_3988 [lysosome] + 0.00010443 prot_P07686 [cytosol] -> 2 N-acetylglucosamine [lysosome]
   Genes: HEXB

46. (No2) (HMR_3988No2)
   pmet_HMR_3988 [lysosome] + 0.00010443 prot_Q8WVB3 [cytosol] -> 2 N-acetylglucosamine [lysosome]
   Genes: HEXD

47. (No3) (HMR_3988No3)
   pmet_HMR_3988 [lysosome] + 0.00010443 prot_P06865 [cytosol] -> 2 N-acetylglucosamine [lysosome]
   Genes: HEXA

48. (No1) (HMR_4124No1)
   H+ [endoplasmic reticulum] + UDP-glucuronate [endoplasmic reticulum] + 2.0576e-06 prot_Q8NBZ7 [cytosol] -> CO2 [endoplasmic reticulum] + UDP-xylose [endoplasmic reticulum]
   Genes: UXS1

49. (arm) (arm_HMR_4494)
   ATP + glucosamine -> pmet_HMR_4494  (cytosol)
   Genes: GCK or HKDC1 or HK1 or HK2 or HK3

50. (No1) (HMR_4494No1)
   4.0611e-06 prot_P35557 + pmet_HMR_4494 -> ADP + glucosamine-6-phosphate + H+  (cytosol)
   Genes: GCK

51. (No2) (HMR_4494No2)
   4.4587e-06 prot_Q2TB90 + pmet_HMR_4494 -> ADP + glucosamine-6-phosphate + H+  (cytosol)
   Genes: HKDC1

52. (No3) (HMR_4494No3)
   4.4587e-06 prot_P19367 + pmet_HMR_4494 -> ADP + glucosamine-6-phosphate + H+  (cytosol)
   Genes: HK1

53. (No4) (HMR_4494No4)
   4.4587e-06 prot_P52789 + pmet_HMR_4494 -> ADP + glucosamine-6-phosphate + H+  (cytosol)
   Genes: HK2

54. (No5) (HMR_4494No5)
   4.4587e-06 prot_P52790 + pmet_HMR_4494 -> ADP + glucosamine-6-phosphate + H+  (cytosol)
   Genes: HK3

55. (No1) (HMR_4525No1)
   H2O [endoplasmic reticulum] + UDP-N-acetylglucosamine [endoplasmic reticulum] + 0.00084175 prot_Q9Y223 [cytosol] -> H+ [endoplasmic reticulum] + N-acetyl-D-mannosamine [endoplasmic reticulum] + UDP [endoplasmic reticulum]
   Genes: GNE

56. (No1) (HMR_8371No1)
   H2O + mannose-6-phosphate + PEP + 2.8935e-08 prot_Q9NR45 -> 3-deoxy-D-glycero-D-galacto-2-nonulosonic acid-9-phosphate + Pi  (cytosol)
   Genes: NANS

57. HMR_8372
   3-deoxy-D-glycero-D-galacto-2-nonulosonic acid-9-phosphate + H2O -> 3-deoxy-D-glycero-D-galacto-2-nonulosonic acid + Pi  (cytosol)

58. (arm) (arm_HMR_8375)
   chitin-component + H2O -> pmet_HMR_8375  (cytosol)
   Genes: MANSC1 or CHI3L1 or CHIT1 or CHIA

59. (No1) (HMR_8375No1)
   pmet_HMR_8375 + 9.2593e-05 prot_Q9H8J5 -> N-acetylglucosamine  (cytosol)
   Genes: MANSC1

60. (No2) (HMR_8375No2)
   pmet_HMR_8375 + 9.2593e-05 prot_P36222 -> N-acetylglucosamine  (cytosol)
   Genes: CHI3L1

61. (No3) (HMR_8375No3)
   9.2593e-05 prot_Q13231 + pmet_HMR_8375 -> N-acetylglucosamine  (cytosol)
   Genes: CHIT1

62. (No4) (HMR_8375No4)
   9.2593e-05 prot_Q9BZP6 + pmet_HMR_8375 -> N-acetylglucosamine  (cytosol)
   Genes: CHIA

63. (No1) (HMR_8376No1)
   chitin-component [extracellular] + H2O [extracellular] + 9.2593e-05 prot_Q9BZP6 [cytosol] -> N-acetylglucosamine [extracellular]
   Genes: CHIA

64. (No1) (HMR_8672No1)
   H+ [Golgi apparatus] + UDP-glucuronate [Golgi apparatus] + 2.0576e-06 prot_Q8NBZ7 [cytosol] -> CO2 [Golgi apparatus] + UDP-xylose [Golgi apparatus]
   Genes: UXS1

65. (No1) (HMR_4536No1)
   CMP-N-acetylneuraminate [nucleus] + PPi [nucleus] + 7.1408e-05 prot_Q8NFW8 [cytosol] -> CTP [nucleus] + N-acetylneuraminate [nucleus]
   Genes: CMAS

66. (reversible) (No1) (HMR_4536_REVNo1)
   CTP [nucleus] + N-acetylneuraminate [nucleus] + 7.1408e-05 prot_Q8NFW8 [cytosol] -> CMP-N-acetylneuraminate [nucleus] + PPi [nucleus]
   Genes: CMAS

Genes: CHIT1, CHIA, HEXB, HEXD, HEXA, UXS1, UAP1, UAP1L1, GALE, GNPDA1, GNPDA2, GFPT2, GFPT1, GCK, HKDC1, HK1, HK2, HK3, NAGK, GNE, RENBP, NANS, NANP, CMAS, GNPNAT1, AMDHD2, CEMP1, PGM3, TGDS, NPL, MANSC1, CHI3L1